Organism: Renibacterium salmoninarum ATCC 33209. Proteins placed by automatic annotation (unreviewed entries).

Sub-pathway: iminoaspartate from L-aspartate (dehydrogenase route)
Step 1 of 1: aspartate dehydrogenase (EC 1.4.1.21). Genes: nadX (RSal33209_3277, A9WUX0)
  L-aspartate + NAD(+) + H2O = oxaloacetate + NH4(+) + NADH + H(+) [RHEA:11788]
  L-aspartate + NADP(+) + H2O = oxaloacetate + NH4(+) + NADPH + H(+) [RHEA:11784]

Sub-pathway: iminoaspartate from L-aspartate (oxidase route)
Step 1 of 1: L-aspartate oxidase (EC 1.4.3.16). Genes: RSal33209_1519 (A9WNQ6)
  L-aspartate + O2 = iminosuccinate + H2O2 [RHEA:25876]

Sub-pathway: nicotinate D-ribonucleotide from nicotinate
Step 1 of 1: nicotinate phosphoribosyltransferase (EC 6.3.4.21). Genes: RSal33209_1468 (A9WNP1)
  5-phospho-alpha-D-ribose 1-diphosphate + nicotinate + ATP + H2O = nicotinate beta-D-ribonucleotide + ADP + phosphate + diphosphate [RHEA:36163]

Sub-pathway: deamido-NAD(+) from nicotinate D-ribonucleotide
Step 1 of 1: nicotinate-nucleotide adenylyltransferase (EC 2.7.7.18). Genes: nadD (RSal33209_3243, A9WUT8)
  nicotinate beta-D-ribonucleotide + ATP + H(+) = deamido-NAD(+) + diphosphate [RHEA:22860]

Sub-pathway: NAD(+) from deamido-NAD(+) (ammonia route)
Step 1 of 1: NAD(+) synthase (EC 6.3.1.5). Genes: nadE (RSal33209_3070, A9WUC0)
  deamido-NAD(+) + NH4(+) + ATP = AMP + diphosphate + NAD(+) + H(+) [RHEA:21188]

Sub-pathway: quinolinate from iminoaspartate
Step 1 of 1: quinolinate synthase (EC 2.5.1.72). Genes: nadA (RSal33209_1517, A9WNN5)
  iminosuccinate + dihydroxyacetone phosphate = quinolinate + phosphate + 2 H2O + H(+) [RHEA:25888]

Pathway: NAD(+) biosynthesis (cofactor biosynthesis) in Renibacterium salmoninarum ATCC 33209.
